beta-Alanine metabolism - Euzebyella marina
KEGG pathway emar00410
Organism: Euzebyella marina (Prokaryotes > Bacteria > Bacteroidota > Euzebyella)
Genes are placed on KEGG's reference pathway by orthology. The organism may not use every step.
Class: Metabolism > Metabolism of other amino acids

## Reactions
- Propanoyl-CoA <=> Propenoyl-CoA. Propanoyl-CoA + Oxygen <=> Propenoyl-CoA + Hydrogen peroxide (R12356, EC 1.3.3.6). Catalysed by acyl-CoA oxidase: D1013_03855.
- beta-Alanine => Pantothenate. ATP + (R)-Pantoate + beta-Alanine <=> AMP + Diphosphate + Pantothenate (R02473, EC 6.3.2.1). Catalysed by pantoate--beta-alanine ligase: D1013_19885.
- L-Aspartate => beta-Alanine. L-Aspartate <=> beta-Alanine + CO2 (R00489, EC 4.1.1.11). Catalysed by aspartate 1-decarboxylase: D1013_19890.
